# Exopolysaccharide biosynthesis - Mycobacterium kansasii ATCC 12478
KEGG pathway mkn00543
Organism: Mycobacterium kansasii ATCC 12478 (Prokaryotes > Bacteria > Actinomycetota > Mycobacterium)
Projected from a reference pathway through KEGG orthologs, so not all of it need apply to this organism.
Only part of this genome's gene assignments is listed here.
Class: Metabolism > Glycan biosynthesis and metabolism

Extracellular polysaccharides or exopolysaccharides (EPS) are diverse macromolecules synthesized by microorganisms and secreted into the surrounding environment. Major parts of biofilms for bacterial communities are formed by exopolysaccharides, such as colonic acid, alginate, Psl polysaccharide, poly-N-acetyl-glucosamine and vibrio polysaccharide. Other examples of EPSs include amylovoran and stewartan in plant-pathogenic bacteria, as well as industrially used xanthan.

Genes
  MKAN_04645: serine acetyltransferase [K00640; EC 2.3.1.30]
  MKAN_08710: serine acetyltransferase [K00640; EC 2.3.1.30]
  MKAN_06375: UDP-phosphate alpha-N-acetylglucosaminyl 1-phosphate transferase [K02851; EC 2.7.8.33, 2.7.8.35]
